Path2Models BMID000000140257: Arginine and proline metabolism
Organism: Oryzias latipes
55 reactions and 49 genes.
The model assigns no subsystems; reactions are grouped by the KEGG pathway of their KEGG reaction, so a group may be only a fragment of its pathway. Arrows are two-way because the pipeline did not curate directions.

1. L-Glutamate:ammonia ligase (ADP-forming) (MNXR32767_i), EC 6.3.1.2
   H(+) + L-glutamine zwitterion + ADP + phosphate <-> NH4(+) + ATP + L-glutamate  (intracellular)
   Genes: glula or glsa

2. L-glutamate:NAD+ oxidoreductase (deaminating) (MNXR32818_i), EC 1.4.1.2, 1.4.1.3, 1.4.1.4
   H2O + NAD(+) + L-glutamate <-> H(+) + NADH(2-) + NH4(+) + 2-oxoglutarate  (intracellular)
   Genes: glud1b

3. L-Glutamate:NADP+ oxidoreductase (deaminating) (MNXR33333_i), EC 1.4.1.13, 1.4.1.2, 1.4.1.3, 1.4.1.4
   H2O + NADP(+) + L-glutamate <-> H(+) + NH4(+) + 2-oxoglutarate + NADPH  (intracellular)
   Genes: glud1b

4. L-Ornithine:2-oxo-acid aminotransferase (MNXR32762_i), EC 2.6.1.13
   L-ornithinium(1+) + 2-oxoglutarate <-> L-glutamic 5-semialdehyde zwitterion + L-glutamate  (intracellular)
   Genes: oat

5. L-Glutamate 5-semialdehyde:NAD+ oxidoreductase (MNXR32297_i), EC 1.5.1.12
   H2O + L-glutamic 5-semialdehyde zwitterion + NAD(+) <-> 2 H(+) + NADH(2-) + L-glutamate  (intracellular)
   Genes: aldh4a1

6. L-Glutamine amidohydrolase (MNXR32746_i), EC 1.4.1.13, 1.4.7.1, 3.5.1.2, 3.5.1.38, 4.3.3.6, 6.3.5.4, 6.3.5.5
   H2O + L-glutamine zwitterion <-> NH4(+) + L-glutamate  (intracellular)
   Genes: glsa or glula

7. (S)-1-pyrroline-5-carboxylate:NAD+ oxidoreductase (MNXR32068_i), EC 1.5.1.-, 1.5.1.12
   2 H2O + (S)-1-pyrroline-5-carboxylate + NAD(+) <-> H(+) + NADH(2-) + L-glutamate  (intracellular)
   Genes: aldh4a1

8. (S)-1-pyrroline-5-carboxylate:NADP+ oxidoreductase (MNXR32829_i), EC 1.5.1.12
   2 H2O + (S)-1-pyrroline-5-carboxylate + NADP(+) <-> H(+) + NADPH + L-glutamate  (intracellular)
   Genes: aldh4a1

9. acetyl-CoA:L-glutamate N-acetyltransferase (MNXR30582_i), EC 2.1.4.1, 2.3.1.1
   H(+) + CoA + N-acetyl-L-glutamate(2-) <-> acetyl-CoA(4-) + L-glutamate  (intracellular)
   Genes: nags

10. acetyl-CoA:putrescine N-acetyltransferase (MNXR4515_i), EC 2.3.1.57
   H(+) + N-acetylputrescinium + CoA <-> putrescine + acetyl-CoA(4-)  (intracellular)
   Genes: sat2b or sat1b

11. S-adenosylmethioninamine:putrescine 3-aminopropyltransferase (MNXR4892_i), EC 2.5.1.16
   H(+) + spermidine(3+) + 5'-S-methyl-5'-thioadenosine <-> putrescine + S-adenosylmethioninaminium  (intracellular)
   Genes: srm

12. S-adenosyl-L-methionine carboxy-lyase [(5-deoxy-5-adenosyl)(3-aminopropyl)methylsulfonium-forming] (MNXR484_i), EC 4.1.1.50
   H(+) + S-adenosyl-L-methionine <-> CO(2) + S-adenosylmethioninaminium  (intracellular)
   Genes: amd1

13. S-adenosylmethioninamine:spermidine 3-aminopropyltransferase (MNXR4895_i), EC 2.5.1.16, 2.5.1.22
   H(+) + 5'-S-methyl-5'-thioadenosine + spermine(4+) <-> spermidine(3+) + S-adenosylmethioninaminium  (intracellular)
   Genes: sms or srm

14. Carbon-dioxide:ammonia ligase (ADP-forming,carbamate-phosphorylating) (MNXR6370_i), EC 6.3.4.16
   3 H(+) + carbamoyl phosphate(2-) + 2 ADP + phosphate <-> CO(2) + NH4(+) + H2O + 2 ATP  (intracellular)
   Genes: cps1

15. L-Proline,2-oxoglutarate:oxygen oxidoreductase (4-hydroxylating) (MNXR4440_i), EC 1.14.11.-, 1.14.11.2, 1.14.11.29
   CO(2) + succinate(2-) + trans-4-hydroxy-L-proline zwitterion <-> L-proline + 2-oxoglutarate + dioxygen  (intracellular)
   Genes: p4ha3 or p4ha1b or p4ha2

16. L-erythro-4-hydroxyglutamate:2-oxoglutarate aminotransferase (MNXR59766_i), EC 2.6.1.1, 2.6.1.23
   2-oxoglutarate + 4-hydroxy-L-glutamate(1-) <-> L-glutamate + D-4-hydroxy-2-oxoglutarate  (intracellular)
   Genes: LOC101156301 or got2b

17. D-Aspartate:2-oxoglutarate aminotransferase (MNXR59767_i), EC 2.6.1.21
   4-hydroxy-L-glutamate(1-) + oxaloacetate <-> D-4-hydroxy-2-oxoglutarate + D-aspartate(1-)  (intracellular)
   Genes: LOC101156301 or got2b

18. ATP:L-glutamate 5-phosphotransferase (MNXR32778_i), EC 2.7.2.11
   ATP + L-glutamate <-> L-gamma-glutamyl phosphate(2-) + ADP  (intracellular)
   Genes: aldh18a1

19. L-glutamate-5-semialdehyde:NADP+ 5-oxidoreductase (phosphorylating) (MNXR2454_i), EC 1.2.1.41
   H(+) + L-gamma-glutamyl phosphate(2-) + NADPH <-> L-glutamic 5-semialdehyde zwitterion + NADP(+) + phosphate  (intracellular)
   Genes: aldh18a1

20. L-Proline:NADP+ 5-oxidoreductase (MNXR55820_i), EC 1.5.1.2
   2 H(+) + (S)-1-pyrroline-5-carboxylate + NADPH <-> L-proline + NADP(+)  (intracellular)
   Genes: pycr1b or pycr3 or pycr1a or prodha

21. trans-4-Hydroxy-L-proline:NADP+ 5-oxidoreductase (MNXR3012_i), EC 1.5.1.12, 1.5.1.2
   H(+) + H(+) + NADPH + 1-pyrroline-3-hydroxy-5-carboxylate <-> NADP(+) + trans-4-hydroxy-L-proline zwitterion  (intracellular)
   Genes: pycr1b or pycr3 or pycr1a or prodh2

22. trans-4-Hydroxy-L-proline:(acceptor) oxidoreductase (MNXR59472_i), EC 1.5.-.-, 1.5.1.12, 1.5.99.8
   H(+) + FADH2 + 1-pyrroline-3-hydroxy-5-carboxylate <-> trans-4-hydroxy-L-proline zwitterion + FAD  (intracellular)
   Genes: prodh2 or pycr1b or pycr3 or pycr1a

23. trans-4-Hydroxy-L-proline:NAD+ 5-oxidoreductase (MNXR3011_i), EC 1.5.1.12, 1.5.1.2
   H(+) + H(+) + NADH(2-) + 1-pyrroline-3-hydroxy-5-carboxylate <-> NAD(+) + trans-4-hydroxy-L-proline zwitterion  (intracellular)
   Genes: pycr1b or pycr3 or pycr1a or prodh2

24. L-Proline:NAD+ 5-oxidoreductase (MNXR4062_i), EC 1.5.1.2, 1.5.99.8
   H(+) + H(+) + NADH(2-) + (S)-1-pyrroline-5-carboxylate <-> L-proline + NAD(+)  (intracellular)
   Genes: pycr1b or pycr3 or pycr1a or prodha

25. L-1-Pyrroline-3-hydroxy-5-carboxylate:NAD+ oxidoreductase (MNXR26532_i), EC 1.5.1.-, 1.5.1.12
   2 H2O + NAD(+) + 1-pyrroline-3-hydroxy-5-carboxylate <-> H(+) + NADH(2-) + 4-hydroxy-L-glutamate(1-)  (intracellular)
   Genes: aldh4a1

26. L-1-Pyrroline-3-hydroxy-5-carboxylate:NADP+ oxidoreductase (MNXR26535_i), EC 1.5.1.12
   2 H2O + NADP(+) + 1-pyrroline-3-hydroxy-5-carboxylate <-> H(+) + 4-hydroxy-L-glutamate(1-) + NADPH  (intracellular)
   Genes: aldh4a1

27. L-erythro-4-Hydroxyglutamate:NAD+ oxidoreductase (MNXR54919_i), EC 1.5.1.12, 1.5.99.8
   H2O + L-4-hydroxyglutamate semialdehyde + NAD(+) <-> 2 H(+) + NADH(2-) + 4-hydroxy-L-glutamate(1-)  (intracellular)
   Genes: aldh4a1 or prodha

28. 4-aminobutanal:NAD+ 1-oxidoreductase (MNXR337_i), EC 1.2.1.-, 1.2.1.19, 1.2.1.3
   H2O + 4-ammoniobutanal + NAD(+) <-> 2 H(+) + NADH(2-) + 4-aminobutanoate  (intracellular)
   Genes: aldh9a1a.1 or aldh9a1b or aldh3a2b or aldh7a1 or LOC101172271

29. L-Arginine:4-aminobutanoate amidinotransferase (MNXR14924_i), EC 2.1.4.1
   L-ornithinium(1+) + 4-guanidinobutanoic acid zwitterion <-> 4-aminobutanoate + L-argininium(1+)  (intracellular)
   Genes: gatm

30. 4-Aminobutyraldehyde:NAD+ oxidoreductase (MNXR14923_i), EC 1.2.1.3
   H2O + 4-ammoniobutanal + NADP(+) <-> 2 H(+) + 4-aminobutanoate + NADPH  (intracellular)
   Genes: aldh9a1a.1 or aldh9a1b or aldh3a2b or aldh7a1 or LOC101172271

31. alpha-Aminobutyryl histidine hydrolase (MNXR14926_i), EC 3.4.13.18, 3.4.13.20, 3.4.13.3
   H2O + homocarnosine <-> L-histidine zwitterion + 4-aminobutanoate  (intracellular)
   Genes: cndp2 or cndp1

32. 4-Guanidinobutanoate amidinohydrolase (MNXR2848_i), EC 3.5.3.7
   urea + 4-aminobutanoate <-> 4-guanidinobutanoic acid zwitterion + H2O  (intracellular)
   Genes: gatm

33. 2-(Nomega-L-arginino)succinate arginine-lyase (fumarate-forming) (MNXR782_i), EC 4.3.2.1
   L-argininium(1+) + fumarate(2-) <-> (N(omega)-L-arginino)succinate(1-)  (intracellular)
   Genes: asl

34. L-Citrulline:L-aspartate ligase (AMP-forming) (MNXR783_i), EC 6.3.4.5
   H(+) + diphosphate(3-) + AMP + (N(omega)-L-arginino)succinate(1-) <-> L-citrulline zwitterion + ATP + L-aspartate(1-)  (intracellular)
   Genes: ass1

35. Carbamoyl-phosphate:L-ornithine carbamoyltransferase (MNXR3940_i), EC 2.1.3.3
   H(+) + L-citrulline zwitterion + phosphate <-> L-ornithinium(1+) + carbamoyl phosphate(2-)  (intracellular)
   Genes: otc

36. L-Arginine:glycine amidinotransferase (MNXR2742_i), EC 2.1.4.1
   L-ornithinium(1+) + guanidinoacetic acid zwitterion <-> glycine + L-argininium(1+)  (intracellular)
   Genes: gatm

37. L-Arginine amidinohydrolase (MNXR780_i), EC 3.5.3.1
   H2O + L-argininium(1+) <-> L-ornithinium(1+) + urea  (intracellular)
   Genes: arg2 or arg1

38. N2-Acetyl-L-ornithine amidohydrolase (MNXR437_i), EC 3.5.1.14, 3.5.1.16
   H2O + N(2)-acetyl-L-ornithine zwitterion <-> L-ornithinium(1+) + acetate  (intracellular)
   Genes: LOC101160548

39. L-ornithine carboxy-lyase (putrescine-forming) (MNXR3986_i), EC 4.1.1.17
   H(+) + L-ornithinium(1+) <-> putrescine + CO(2)  (intracellular)
   Genes: odc1

40. Agmatine amidinohydrolase (MNXR558_i), EC 3.5.3.11
   H2O + agmatinium(2+) <-> urea + putrescine  (intracellular)
   Genes: agmat

41. Putrescine:oxygen oxidoreductase (deaminating) (MNXR4517_i), EC 1.4.3.10, 1.4.3.22, 1.4.3.6
   NH4(+) + hydrogen peroxide + 4-ammoniobutanal <-> putrescine + H2O + dioxygen  (intracellular)
   Genes: aoc1

42. D-Proline:oxygen oxidoreductase (MNXR1789_i), EC 1.4.3.3
   H(+) + hydrogen peroxide + 1-pyrroline-2-carboxylate <-> dioxygen + D-proline zwitterion  (intracellular)
   Genes: LOC101166138

43. L-Arginine,NADPH:oxygen oxidoreductase (N-(omega)-hydroxyarginine-forming) (MNXR55774_i), EC 1.14.13.165, 1.14.13.39
   H(+) + dioxygen + NADPH + L-argininium(1+) <-> H(+) + N(omega)-hydroxyarginine + H2O + NADP(+)  (intracellular)
   Genes: nos1

44. N-(omega)-Hydroxyarginine,NADPH:oxygen oxidoreductase (nitric-oxide-forming) (MNXR55775_i), EC 1.14.13.165, 1.14.13.39
   H(+) + 2 H2O + 2 L-citrulline zwitterion + 2 nitric oxide + NADP(+) <-> 2 H(+) + 2 N(omega)-hydroxyarginine + 2 dioxygen + NADPH  (intracellular)
   Genes: nos1

45. N-Acetylputrescine:oxygen oxidoreductase(deaminating)(flavin-containing) (MNXR55048_i), EC 1.4.3.4
   H(+) + NH4(+) + 4-acetamidobutanal + hydrogen peroxide <-> H(+) + N-acetylputrescinium + H2O + dioxygen  (intracellular)
   Genes: maoa

46. N-Acetylputrescine acetylhydrolase (MNXR6538_i), EC 3.5.1.62
   putrescine + acetate <-> N-acetylputrescinium + H2O  (intracellular)
   Genes: sat2b or sat1b

47. L-Arginine,NADPH:oxygen oxidoreductase (nitric-oxide-forming) (MNXR7577_i), EC 1.14.13.165, 1.14.13.39
   4 H2O + 2 L-citrulline zwitterion + 2 nitric oxide + 3 NADP(+) <-> H(+) + 4 dioxygen + 3 NADPH + 2 L-argininium(1+)  (intracellular)
   Genes: nos1

48. L-Arginine iminohydrolase (MNXR777_i), EC 3.5.3.15, 3.5.3.6
   H2O + L-argininium(1+) <-> NH4(+) + L-citrulline zwitterion  (intracellular)
   Genes: nos1

49. cis-4-Hydroxy-D-proline:oxygen oxidoreductase (deaminating) (MNXR5468_i), EC 1.4.3.3
   H(+) + 4-hydroxy-1-pyrroline-2-carboxylate + hydrogen peroxide <-> cis-4-hydroxy-D-proline zwitterion + dioxygen  (intracellular)
   Genes: LOC101166138

50. N2-Acetyl-L-ornithine:L-glutamate N-acetyltransferase (MNXR33559_i), EC 2.3.1.35
   L-ornithinium(1+) + N-acetyl-L-glutamate(2-) <-> N(2)-acetyl-L-ornithine zwitterion + L-glutamate  (intracellular)
   Genes: LOC101160548

51. N4-Acetylaminobutanal:NAD+ oxidoreductase (MNXR3689_i), EC 1.2.1.3
   2 H(+) + NADH(2-) + 4-acetamidobutanoate <-> 4-acetamidobutanal + H2O + NAD(+)  (intracellular)
   Genes: aldh9a1a.1 or aldh9a1b or aldh3a2b or aldh7a1 or LOC101172271

52. L-proline:(acceptor) oxidoreductase (MNXR56693_i), EC 1.5.99.8
   H(+) + AH2 + (S)-1-pyrroline-5-carboxylate <-> L-proline + an oxidized electron acceptor  (intracellular)
   Genes: prodha or pycr1b or pycr3 or pycr1a

53. R00135 (MNXR59113_i), EC 3.4.11.5
   H2O + a peptide <-> L-proline + a peptide  (intracellular)
   Genes: LOC101160217

54. ATP:creatine N-phosphotransferase (MNXR1184_i), EC 2.7.3.2
   H(+) + ADP + N-phosphocreatinate(2-) <-> ATP + creatine zwitterion  (intracellular)
   Genes: LOC101156742 or ckmt1 or ckma or ckba

55. S-Adenosyl-L-methionine:guanidinoacetate N-methyltransferase (MNXR2467_i), EC 2.1.1.2
   H(+) + S-adenosyl-L-homocysteine + creatine zwitterion <-> S-adenosyl-L-methionine + guanidinoacetic acid zwitterion  (intracellular)
   Genes: gamt

Genes: ass1, asl, glud1b, glula, glsa, cps1, aldh4a1, gamt, gatm, srm, amd1, sms, otc, arg2, arg1, nags, LOC101160548, oat, pycr1b, pycr3, pycr1a, prodha, LOC101160217, p4ha3, p4ha1b, p4ha2, LOC101166138, prodh2, LOC101156301, got2b, nos1, LOC101156742, ckmt1, ckma, ckba, agmat, odc1, aldh18a1, aoc1, aldh9a1a.1, aldh9a1b, aldh3a2b, aldh7a1, LOC101172271, sat2b, sat1b, maoa, cndp2, cndp1